Putrescine degradation in Drymodes brunneopygia

Class: Amine and polyamine degradation. Proteins placed by automatic annotation (unreviewed entries).

Sub-pathway: N-acetylputrescine from putrescine
Step 1 of 1: diamine N-acetyltransferase (EC 2.3.1.57). Genes: Sat1 (DRYBRU_R07168, A0A7L3KNL4)
  an alkane-alpha,omega-diamine + acetyl-CoA = an N-acetylalkane-alpha,omega-diamine + CoA + H(+) [RHEA:11116]
  spermidine + acetyl-CoA = N(1)-acetylspermidine + CoA + H(+) [RHEA:28150]
  spermine + acetyl-CoA = N(1)-acetylspermine + CoA + H(+) [RHEA:33099]
